Organism: Dendroctonus ponderosae. Proteins placed by automatic annotation (unreviewed entries).

Sub-pathway: dimethylallyl diphosphate from isopentenyl diphosphate
Step 1 of 1: isopentenyl-diphosphate Delta-isomerase (EC 5.3.3.2). Genes: IPPI (I1VJ70), J3JWE5
  isopentenyl diphosphate = dimethylallyl diphosphate [RHEA:23284]

Pathway: dimethylallyl diphosphate biosynthesis (isoprenoid biosynthesis) in Dendroctonus ponderosae.
